MapMan bin: External stimuli response > symbiont > symbiosis signalling pathway > NSP1-NSP2 nodulation initiation complex
Species: Triticum turgidum
Database: MapMan bin assignment (PLAZA 5.0)
Identifier: 26.10.1.6
Parent bin: External stimuli response > symbiont > symbiosis signalling pathway
Child terms with annotated genes: External stimuli response > symbiont > symbiosis signalling pathway > NSP1-NSP2 nodulation initiation complex > component NSP1 (2); External stimuli response > symbiont > symbiosis signalling pathway > NSP1-NSP2 nodulation initiation complex > component NSP2 (2)

External stimuli response > symbiont > symbiosis signalling pathway > NSP1-NSP2 nodulation initiation complex > component NSP1 (2):
TRITD2Bv1G222060, TRITD2Av1G259340

External stimuli response > symbiont > symbiosis signalling pathway > NSP1-NSP2 nodulation initiation complex > component NSP2 (2):
TRITD4Bv1G131220, TRITD4Av1G039450
